Aminoacyl-tRNA biosynthesis - Erythrobacter mangrovi
KEGG pathway emv00970
Organism: Erythrobacter mangrovi (Prokaryotes > Bacteria > Alphaproteobacteria > Erythrobacter)
Projected from a reference pathway through KEGG orthologs, so not all of it need apply to this organism.
Only part of this genome's gene assignments is listed here.
Class: Genetic Information Processing > Translation

## Reactions
  L-Tyrosine => L-Tyrosyl-tRNA(Tyr). ATP + L-Tyrosine + tRNA(Tyr) <=> AMP + Diphosphate + L-Tyrosyl-tRNA(Tyr) (R02918, EC 6.1.1.1). Catalysed by tyrosyl-tRNA synthetase: HQR01_09330.
  L-Alanine => L-Alanyl-tRNA. ATP + L-Alanine + tRNA(Ala) <=> AMP + Diphosphate + L-Alanyl-tRNA (R03038, EC 6.1.1.7). Catalysed by alanyl-tRNA synthetase: alaS (HQR01_11060).
  L-Arginine => L-Arginyl-tRNA(Arg). ATP + L-Arginine + tRNA(Arg) <=> AMP + Diphosphate + L-Arginyl-tRNA(Arg) (R03646, EC 6.1.1.19). Catalysed by arginyl-tRNA synthetase: HQR01_01625.
  L-Asparaginyl-tRNA(Asn) => L-Aspartyl-tRNA(Asn). L-Asparaginyl-tRNA(Asn) + L-Glutamate + Orthophosphate + ADP <=> L-Aspartyl-tRNA(Asn) + L-Glutamine + ATP + H2O (R04212, EC 6.3.5.6). Catalysed by aspartyl-tRNA(Asn)/glutamyl-tRNA(Gln) amidotransferase subunit A: gatA (HQR01_01810); aspartyl-tRNA(Asn)/glutamyl-tRNA(Gln) amidotransferase subunit B: gatB (HQR01_01805); aspartyl-tRNA(Asn)/glutamyl-tRNA(Gln) amidotransferase subunit C: gatC (HQR01_01815).
  L-Cysteine => L-Cysteinyl-tRNA(Cys). ATP + L-Cysteine + tRNA(Cys) <=> AMP + Diphosphate + L-Cysteinyl-tRNA(Cys) (R03650, EC 6.1.1.16). Catalysed by cysteinyl-tRNA synthetase: HQR01_02335.
  Glutaminyl-tRNA => L-Glutamyl-tRNA(Gln). Glutaminyl-tRNA + L-Glutamate + Orthophosphate + ADP <=> L-Glutamyl-tRNA(Gln) + L-Glutamine + ATP + H2O (R03905, EC 6.3.5.7). Catalysed by aspartyl-tRNA(Asn)/glutamyl-tRNA(Gln) amidotransferase subunit A: gatA; aspartyl-tRNA(Asn)/glutamyl-tRNA(Gln) amidotransferase subunit B: gatB; aspartyl-tRNA(Asn)/glutamyl-tRNA(Gln) amidotransferase subunit C: gatC.
  Glycine => Glycyl-tRNA(Gly). ATP + Glycine + tRNA(Gly) <=> AMP + Diphosphate + Glycyl-tRNA(Gly) (R03654, EC 6.1.1.14). Catalysed by glycyl-tRNA synthetase alpha chain: HQR01_09265; glycyl-tRNA synthetase beta chain: HQR01_09270.
  L-Histidine => L-Histidyl-tRNA(His). ATP + L-Histidine + tRNA(His) <=> AMP + Diphosphate + L-Histidyl-tRNA(His) (R03655, EC 6.1.1.21). Catalysed by histidyl-tRNA synthetase: HQR01_06710.
  L-Isoleucine => L-Isoleucyl-tRNA(Ile). ATP + L-Isoleucine + tRNA(Ile) <=> AMP + Diphosphate + L-Isoleucyl-tRNA(Ile) (R03656, EC 6.1.1.5). Catalysed by isoleucyl-tRNA synthetase: HQR01_06110.
  L-Leucine => L-Leucyl-tRNA. ATP + L-Leucine + tRNA(Leu) <=> AMP + Diphosphate + L-Leucyl-tRNA (R03657, EC 6.1.1.4). Catalysed by leucyl-tRNA synthetase: HQR01_04985.
  L-Lysine => L-Lysyl-tRNA. ATP + L-Lysine + tRNA(Lys) <=> AMP + Diphosphate + L-Lysyl-tRNA (R03658, EC 6.1.1.6). Catalysed by lysyl-tRNA synthetase, class I: HQR01_00055.
  L-Methionine => L-Methionyl-tRNA. ATP + L-Methionine + tRNA(Met) <=> AMP + Diphosphate + L-Methionyl-tRNA (R03659, EC 6.1.1.10). Catalysed by methionyl-tRNA synthetase: HQR01_09595.
  L-Methionyl-tRNA + 10-Formyltetrahydrofolate <=> Tetrahydrofolate + N-Formylmethionyl-tRNA (R03940, EC 2.1.2.9). Catalysed by methionyl-tRNA formyltransferase: HQR01_01065.
  L-Phenylalanine => L-Phenylalanyl-tRNA(Phe). ATP + L-Phenylalanine + tRNA(Phe) <=> AMP + Diphosphate + L-Phenylalanyl-tRNA(Phe) (R03660, EC 6.1.1.20). Catalysed by phenylalanyl-tRNA synthetase alpha chain: pheS (HQR01_06340); phenylalanyl-tRNA synthetase beta chain: HQR01_06345.
  L-Proline => L-Prolyl-tRNA(Pro). ATP + L-Proline + tRNA(Pro) <=> AMP + Diphosphate + L-Prolyl-tRNA(Pro) (R03661, EC 6.1.1.15). Catalysed by prolyl-tRNA synthetase: HQR01_09515.
  L-Serine => L-Seryl-tRNA(Ser). ATP + L-Serine + tRNA(Ser) <=> AMP + Diphosphate + L-Seryl-tRNA(Ser) (R03662, EC 6.1.1.11). Catalysed by seryl-tRNA synthetase: serS (HQR01_12040).
  L-Threonine => L-Threonyl-tRNA(Thr). ATP + L-Threonine + tRNA(Thr) <=> AMP + Diphosphate + L-Threonyl-tRNA(Thr) (R03663, EC 6.1.1.3). Catalysed by threonyl-tRNA synthetase: thrS (HQR01_05100).
  L-Tryptophan => L-Tryptophanyl-tRNA(Trp). ATP + L-Tryptophan + tRNA(Trp) <=> AMP + Diphosphate + L-Tryptophanyl-tRNA(Trp) (R03664, EC 6.1.1.2). Catalysed by tryptophanyl-tRNA synthetase: trpS (HQR01_03890).
  L-Valine => L-Valyl-tRNA(Val). ATP + L-Valine + tRNA(Val) <=> AMP + Diphosphate + L-Valyl-tRNA(Val) (R03665, EC 6.1.1.9). Catalysed by valyl-tRNA synthetase: HQR01_01890.
  L-Aspartate => L-Aspartyl-tRNA(Asp). tRNA(Asp) + L-Aspartate + ATP <=> L-Aspartyl-tRNA(Asp) + Diphosphate + AMP (R05577, EC 6.1.1.12). Catalysed by aspartyl-tRNA synthetase: aspS (HQR01_07555).
  L-Glutamate => L-Glutamyl-tRNA(Glu). tRNA(Glu) + L-Glutamate + ATP <=> L-Glutamyl-tRNA(Glu) + Diphosphate + AMP (R05578, EC 6.1.1.17). Catalysed by glutamyl-tRNA synthetase: HQR01_09880, HQR01_13210.
  L-Serine => L-Seryl-tRNA(Sec). ATP + L-Serine + tRNA(Sec) <=> AMP + Diphosphate + L-Seryl-tRNA(Sec) (R08218, EC 6.1.1.11). Catalysed by seryl-tRNA synthetase: serS.

## Other genes on the map
  HQR01_07270: tRNA-Tyr [K14236]
